Organism: Secale cereale
Source: MapMan bin assignment (PLAZA 5.0)

Genes assigned to this bin (8):
GWHGASIY001956, GWHGASIY004559, GWHGASIY015047, GWHGASIY015544, GWHGASIY020856, GWHGASIY028202, GWHGASIY033552, GWHGASIY034067

MapMan bin: Cytoskeleton organisation > microfilament network > myosin microfilament-based motor protein activities > class XI myosin
Identifier: 20.2.4.1
Parent bin: Cytoskeleton organisation > microfilament network > myosin microfilament-based motor protein activities
